Organism: Legionella maceachernii. Proteins placed by automatic annotation (unreviewed entries).

Member: tRNA (guanine(46)-N(7))-methyltransferase (EC 2.1.1.33). Genes: trmB (Lmac_2864, A0A0W0VUU2)
  guanosine(46) in tRNA + S-adenosyl-L-methionine = N(7)-methylguanosine(46) in tRNA + S-adenosyl-L-homocysteine [RHEA:42708]

Pathway: N(7)-methylguanine-tRNA biosynthesis (trna modification) in Legionella maceachernii.
